A pathway in Sus scrofa.

Interactions:
- MAPK3:MAPK1 complex leads to DNA [nucleus]
- DNA [nucleus] leads to (IL6, CXCL8, TNF, IL12B, IL12A)
- MAPK14 leads to DNA [nucleus]
- CHUK:IKBKB:IKBKG complex leads to NFKBIA:RELA:NFKB1 complex
- NFKBIA:RELA:NFKB1 complex leads to NFKB1:RELA complex
- NFKBIA:RELA:NFKB1 complex leads to NFKBIA
- NFKB1:RELA complex leads to NFKB1:RELA complex
- PIK3CA:PIK3CB:PIK3CD:PIK3CG complex leads to AKT1:AKT2:AKT3 complex
- AKT1:AKT2:AKT3 complex leads to DNA [nucleus]
- ITPR1 [endoplasmic reticulum] leads to Ca2+

Also drawn, without a connecting line: IL12A; IL6; IL12B; CXCL8; TNF

Genes and proteins (33): MAPK3, MAPK1, PIK3CA, PIK3CB, PIK3CD, PIK3CG, AKT1, AKT2, AKT3, NFKB1, NFKBIA, PLCB1, PLCB2, PLCB3, PLCB4, PLCG1, PLCG2, PLCD1, PLCD4, PLCD3, PLCE1, IL6, CXCL8, TNF, IL12B, IL12A, CHUK, IKBKB, IKBKG, RELA, ITPR1, MAPK14, RETN

This is the pathway: Resistin as a regulator of inflammation
Organism: Sus scrofa. WikiPathways WP4481.
This pathway was inferred from Homo sapiens pathway WP4481.gpml (WP4481_r121702) with a 100.0% conversion rate.
Classified as: altered regulatory pathway; disease by infectious agent

Resistin induced intracellular signaling pathways. No receptor for resistin has yet been identified. Resistin induces NF-kB activity. Resistin increases the cytosolic Ca concentration via both PLC activation, leading to the release of Ca from intracellular pools, such as the endoplasmic reticulum, and Ca influx from the extracellular environment. Activation of the abovementioned signaling pathways via resistin suggests that it has proinflammatory potential.

Diagram labels: Ca2+; Calcium channel; Unknown receptor; Cytosol; MAPK Cascade; IP3; Nucleus; Endoplasmic reticulum
References:
- Filková M et al. (2009) The role of resistin as a regulator of inflammation: Implications for various human pathologies. Clin Immunol. PMID 19740705
- Gilmore TD (2006) Introduction to NF-kappaB: players, pathways, perspectives. Oncogene. PMID 17072321